Pathway: Lipoic acid metabolism - Shewanella halifaxensis
KEGG pathway shl00785
Organism: Shewanella halifaxensis (Prokaryotes > Bacteria > other Gammaproteobacteria > Shewanella)
Projected from a reference pathway through KEGG orthologs, so not all of it need apply to this organism.
Class: Metabolism > Metabolism of cofactors and vitamins

Pyruvate oxidation, pyruvate => acetyl-CoA (module M00307, complete in this genome):
(1) Pyruvate + Thiamin diphosphate => 2-(alpha-Hydroxyethyl)thiamine diphosphate. Pyruvate + Thiamin diphosphate <=> 2-(alpha-Hydroxyethyl)thiamine diphosphate + CO2 (R00014, EC 1.2.4.1). Catalysed by pyruvate dehydrogenase E1 component: Shal_0476.
(2) 2-(alpha-Hydroxyethyl)thiamine diphosphate + Enzyme N6-(lipoyl)lysine <=> [Dihydrolipoyllysine-residue acetyltransferase] S-acetyldihydrolipoyllysine + Thiamin diphosphate (R03270, EC 1.2.4.1). Catalysed by pyruvate dehydrogenase E1 component: Shal_0476.
(3) [Dihydrolipoyllysine-residue acetyltransferase] S-acetyldihydrolipoyllysine => Acetyl-CoA + Enzyme N6-(dihydrolipoyl)lysine. Acetyl-CoA + Enzyme N6-(dihydrolipoyl)lysine <=> CoA + [Dihydrolipoyllysine-residue acetyltransferase] S-acetyldihydrolipoyllysine (R02569, EC 2.3.1.12). Catalysed by pyruvate dehydrogenase E2 component (dihydrolipoyllysine-residue acetyltransferase): Shal_0477.
* Alternative to steps 1-3: Pyruvate => Acetyl-CoA. Pyruvate + CoA + NAD+ <=> Acetyl-CoA + CO2 + NADH + H+ (R00209, EC 1.2.1.104). Catalysed by pyruvate dehydrogenase E1 component: Shal_0476; dihydrolipoyl dehydrogenase: Shal_0478; pyruvate dehydrogenase E2 component (dihydrolipoyllysine-residue acetyltransferase): Shal_0477. Alternatively: 2 Reduced ferredoxin + Acetyl-CoA + CO2 + 2 H+ <=> 2 Oxidized ferredoxin + Pyruvate + CoA (R01196, EC 1.2.7.1). Catalysed by pyruvate-ferredoxin/flavodoxin oxidoreductase: Shal_0641. Alternatively: Pyruvate + CoA + Oxidized flavodoxin <=> Acetyl-CoA + CO2 + Reduced flavodoxin (R10866, EC 1.2.8.1). Catalysed by pyruvate-ferredoxin/flavodoxin oxidoreductase: Shal_0641.
(4) Enzyme N6-(dihydrolipoyl)lysine <=> Enzyme N6-(lipoyl)lysine. Enzyme N6-(dihydrolipoyl)lysine + NAD+ <=> Enzyme N6-(lipoyl)lysine + NADH + H+ (R07618, EC 1.8.1.4). Catalysed by dihydrolipoyl dehydrogenase: Shal_0478.

Lipoic acid biosynthesis, plants and bacteria, octanoyl-ACP => dihydrolipoyl-E2/H (module M00881, complete in this genome):
(1) Octanoyl-[acp] => [Lipoyl-carrier protein E2]-N6-octanoyl-L-lysine. Octanoyl-[acp] + Lipoyl-carrier protein E2 <=> [Lipoyl-carrier protein E2]-N6-octanoyl-L-lysine + Acyl-carrier protein (R12427, EC 2.3.1.181). Catalysed by lipoyl(octanoyl) transferase: Shal_3240.
(2) [Lipoyl-carrier protein E2]-N6-octanoyl-L-lysine => Enzyme N6-(dihydrolipoyl)lysine. [Lipoyl-carrier protein E2]-N6-octanoyl-L-lysine + [Fe-S] cluster scaffold protein carrying a [4Fe-4S]2+ cluster + 2 S-Adenosyl-L-methionine + 2 Reduced [2Fe-2S] ferredoxin + 8 H+ <=> Enzyme N6-(dihydrolipoyl)lysine + [Fe-S] cluster scaffold protein + 2 Hydrogen sulfide + 4 Fe2+ + 2 L-Methionine + 2 5'-Deoxyadenosine + 2 Oxidized [2Fe-2S] ferredoxin (R12423, EC 2.8.1.8). Catalysed by lipoyl synthase: Shal_3241.
(3) From the substrate of step 1: Octanoyl-[acp] => [Glycine cleavage system H]-N6-octanoyl-L-lysine. Octanoyl-[acp] + Glycine cleavage system H <=> [Glycine cleavage system H]-N6-octanoyl-L-lysine + Acyl-carrier protein (R12428, EC 2.3.1.181). Catalysed by lipoyl(octanoyl) transferase: Shal_3240.
(4) [Glycine cleavage system H]-N6-octanoyl-L-lysine => Dihydrolipoylprotein. [Glycine cleavage system H]-N6-octanoyl-L-lysine + [Fe-S] cluster scaffold protein carrying a [4Fe-4S]2+ cluster + 2 S-Adenosyl-L-methionine + 2 Reduced [2Fe-2S] ferredoxin + 8 H+ <=> Dihydrolipoylprotein + [Fe-S] cluster scaffold protein + 2 Hydrogen sulfide + 4 Fe2+ + 2 L-Methionine + 2 5'-Deoxyadenosine + 2 Oxidized [2Fe-2S] ferredoxin (R12424, EC 2.8.1.8). Catalysed by lipoyl synthase: Shal_3241.

Glycine cleavage system (module M00621, complete in this genome):
(1) Glycine + Lipoylprotein <=> [Protein]-S8-aminomethyldihydrolipoyllysine + CO2 (R03425, EC 1.4.4.2). Catalysed by glycine cleavage system P protein (glycine dehydrogenase): Shal_3373.
(2) [Protein]-S8-aminomethyldihydrolipoyllysine + Tetrahydrofolate <=> Dihydrolipoylprotein + 5,10-Methylenetetrahydrofolate + Ammonia (R04125, EC 2.1.2.10). Catalysed by glycine cleavage system T protein (aminomethyltransferase): Shal_3375.
(3) Dihydrolipoylprotein <=> Lipoylprotein. Dihydrolipoylprotein + NAD+ <=> Lipoylprotein + NADH + H+ (R03815, EC 1.8.1.4). Catalysed by dihydrolipoyl dehydrogenase: Shal_0478.
(4) From the substrate of step 2: Glycine + Tetrahydrofolate => Ammonia + 5,10-Methylenetetrahydrofolate. Glycine + Tetrahydrofolate + NAD+ <=> 5,10-Methylenetetrahydrofolate + Ammonia + CO2 + NADH + H+ (R01221, EC 1.4.1.27). Catalysed by glycine cleavage system P protein (glycine dehydrogenase): Shal_3373; dihydrolipoyl dehydrogenase: Shal_0478; glycine cleavage system T protein (aminomethyltransferase): Shal_3375; glycine cleavage system H protein: Shal_3374.

Further reactions:
* Links Enzyme N6-(dihydrolipoyl)lysine + 2-Methylpropanoyl-CoA and [Dihydrolipoyllysine-residue (2-methylpropanoyl)transferase] S-(2-methylpropanoyl)dihydrolipoyllysine. 2-Methylpropanoyl-CoA + Enzyme N6-(dihydrolipoyl)lysine <=> CoA + [Dihydrolipoyllysine-residue (2-methylpropanoyl)transferase] S-(2-methylpropanoyl)dihydrolipoyllysine (R02662, EC 2.3.1.168). Catalysed by 2-oxoisovalerate dehydrogenase E2 component (dihydrolipoyl transacylase): Shal_2232.
* Links Enzyme N6-(dihydrolipoyl)lysine + (S)-2-Methylbutanoyl-CoA and [Dihydrolipoyllysine-residue (2-methylpropanoyl)transferase] S-(2-methylbutanoyl)dihydrolipoyllysine. (S)-2-Methylbutanoyl-CoA + Enzyme N6-(dihydrolipoyl)lysine <=> CoA + [Dihydrolipoyllysine-residue (2-methylpropanoyl)transferase] S-(2-methylbutanoyl)dihydrolipoyllysine (R03174, EC 2.3.1.168). Catalysed by 2-oxoisovalerate dehydrogenase E2 component (dihydrolipoyl transacylase): Shal_2232.
* Links Enzyme N6-(dihydrolipoyl)lysine + 3-Methylbutanoyl-CoA and [Dihydrolipoyllysine-residue (2-methylpropanoyl)transferase] S-(3-methylbutanoyl)dihydrolipoyllysine. 3-Methylbutanoyl-CoA + Enzyme N6-(dihydrolipoyl)lysine <=> CoA + [Dihydrolipoyllysine-residue (2-methylpropanoyl)transferase] S-(3-methylbutanoyl)dihydrolipoyllysine (R04097, EC 2.3.1.168). Catalysed by 2-oxoisovalerate dehydrogenase E2 component (dihydrolipoyl transacylase): Shal_2232.
* 2-Oxoglutarate + Thiamin diphosphate => 3-Carboxy-1-hydroxypropyl-ThPP. 2-Oxoglutarate + Thiamin diphosphate <=> 3-Carboxy-1-hydroxypropyl-ThPP + CO2 (R00621, EC 1.2.4.2). Catalysed by 2-oxoglutarate dehydrogenase E1 component: Shal_2489.
* 3-Carboxy-1-hydroxypropyl-ThPP + Enzyme N6-(lipoyl)lysine <=> [Dihydrolipoyllysine-residue succinyltransferase] S-succinyldihydrolipoyllysine + Thiamin diphosphate (R03316, EC 1.2.4.2). Catalysed by 2-oxoglutarate dehydrogenase E1 component: Shal_2489.
* Links Thiamin diphosphate + 3-Methyl-2-oxobutanoic acid and 2-Methyl-1-hydroxypropyl-ThPP. 3-Methyl-2-oxobutanoic acid + Thiamin diphosphate <=> 2-Methyl-1-hydroxypropyl-ThPP + CO2 (R07599, EC 1.2.4.4). Catalysed by 2-oxoisovalerate dehydrogenase E1 component subunit alpha: Shal_2234; 2-oxoisovalerate dehydrogenase E1 component subunit beta: Shal_2233.
* Links 2-Methyl-1-hydroxypropyl-ThPP + Enzyme N6-(lipoyl)lysine and Thiamin diphosphate + [Dihydrolipoyllysine-residue (2-methylpropanoyl)transferase] S-(2-methylpropanoyl)dihydrolipoyllysine. 2-Methyl-1-hydroxypropyl-ThPP + Enzyme N6-(lipoyl)lysine <=> [Dihydrolipoyllysine-residue (2-methylpropanoyl)transferase] S-(2-methylpropanoyl)dihydrolipoyllysine + Thiamin diphosphate (R07600, EC 1.2.4.4). Catalysed by 2-oxoisovalerate dehydrogenase E1 component subunit alpha: Shal_2234; 2-oxoisovalerate dehydrogenase E1 component subunit beta: Shal_2233.
* Links Thiamin diphosphate + 4-Methyl-2-oxopentanoate and 3-Methyl-1-hydroxybutyl-ThPP. 4-Methyl-2-oxopentanoate + Thiamin diphosphate <=> 3-Methyl-1-hydroxybutyl-ThPP + CO2 (R07601, EC 1.2.4.4). Catalysed by 2-oxoisovalerate dehydrogenase E1 component subunit alpha: Shal_2234; 2-oxoisovalerate dehydrogenase E1 component subunit beta: Shal_2233.
* Links 3-Methyl-1-hydroxybutyl-ThPP + Enzyme N6-(lipoyl)lysine and Thiamin diphosphate + [Dihydrolipoyllysine-residue (2-methylpropanoyl)transferase] S-(3-methylbutanoyl)dihydrolipoyllysine. 3-Methyl-1-hydroxybutyl-ThPP + Enzyme N6-(lipoyl)lysine <=> [Dihydrolipoyllysine-residue (2-methylpropanoyl)transferase] S-(3-methylbutanoyl)dihydrolipoyllysine + Thiamin diphosphate (R07602, EC 1.2.4.4). Catalysed by 2-oxoisovalerate dehydrogenase E1 component subunit alpha: Shal_2234; 2-oxoisovalerate dehydrogenase E1 component subunit beta: Shal_2233.
* Links Thiamin diphosphate + (S)-3-Methyl-2-oxopentanoic acid and 2-Methyl-1-hydroxybutyl-ThPP. (S)-3-Methyl-2-oxopentanoic acid + Thiamin diphosphate <=> 2-Methyl-1-hydroxybutyl-ThPP + CO2 (R07603, EC 1.2.4.4). Catalysed by 2-oxoisovalerate dehydrogenase E1 component subunit alpha: Shal_2234; 2-oxoisovalerate dehydrogenase E1 component subunit beta: Shal_2233.
* Links 2-Methyl-1-hydroxybutyl-ThPP + Enzyme N6-(lipoyl)lysine and Thiamin diphosphate + [Dihydrolipoyllysine-residue (2-methylpropanoyl)transferase] S-(2-methylbutanoyl)dihydrolipoyllysine. 2-Methyl-1-hydroxybutyl-ThPP + Enzyme N6-(lipoyl)lysine <=> [Dihydrolipoyllysine-residue (2-methylpropanoyl)transferase] S-(2-methylbutanoyl)dihydrolipoyllysine + Thiamin diphosphate (R07604, EC 1.2.4.4). Catalysed by 2-oxoisovalerate dehydrogenase E1 component subunit alpha: Shal_2234; 2-oxoisovalerate dehydrogenase E1 component subunit beta: Shal_2233.
* [Dihydrolipoyllysine-residue succinyltransferase] S-glutaryldihydrolipoyllysine => Enzyme N6-(dihydrolipoyl)lysine + Glutaryl-CoA. Glutaryl-CoA + Enzyme N6-(dihydrolipoyl)lysine <=> CoA + [Dihydrolipoyllysine-residue succinyltransferase] S-glutaryldihydrolipoyllysine (R02571, EC 2.3.1.61). Catalysed by 2-oxoglutarate dehydrogenase E2 component (dihydrolipoamide succinyltransferase): Shal_2488.
* [Dihydrolipoyllysine-residue succinyltransferase] S-succinyldihydrolipoyllysine => Succinyl-CoA + Enzyme N6-(dihydrolipoyl)lysine. Succinyl-CoA + Enzyme N6-(dihydrolipoyl)lysine <=> CoA + [Dihydrolipoyllysine-residue succinyltransferase] S-succinyldihydrolipoyllysine (R02570, EC 2.3.1.61). Catalysed by 2-oxoglutarate dehydrogenase E2 component (dihydrolipoamide succinyltransferase): Shal_2488.

Modules complete in this genome:
* Glycine cleavage system (M00621)
* Pyruvate oxidation, pyruvate => acetyl-CoA (M00307)
* Lipoic acid biosynthesis, plants and bacteria, octanoyl-ACP => dihydrolipoyl-E2/H (M00881)
